Organism: Zoysia japonica ssp. nagirizaki
Source: MapMan bin assignment (PLAZA 5.0)

Genes assigned to this bin (5):
Zjn_sc00001.1.g04670.1.am.mkhc Zjn_sc00002.1.g11320.1.sm.mkhc Zjn_sc00003.1.g09060.1.sm.mkhc Zjn_sc00009.1.g08350.1.sm.mkhc Zjn_sc00044.1.g00960.1.am.mkhc

MapMan bin: Protein biosynthesis > ribosome biogenesis > small ribosomal subunit (SSU) > SSU proteome > component RPS3a
Identifier: 17.1.3.1.4
Parent bin: Protein biosynthesis > ribosome biogenesis > small ribosomal subunit (SSU) > SSU proteome
